Pyrimidine metabolism - Thiomicrorhabdus xiamenensis
KEGG pathway txa00240
Organism: Thiomicrorhabdus xiamenensis (Prokaryotes > Bacteria > other Gammaproteobacteria > Thiomicrorhabdus)
Genes are placed on KEGG's reference pathway by orthology. The organism may not use every step.
Class: Metabolism > Nucleotide metabolism

## Pyrimidine deoxyribonucleotide biosynthesis, UDP => dTTP (module M00938, complete in this genome)
1. UDP => dUDP. dUDP + Thioredoxin disulfide + H2O <=> Thioredoxin + UDP (R02018, EC 1.17.4.1). Catalysed by ribonucleoside-diphosphate reductase alpha chain: nrdA (HQN79_09720); ribonucleoside-diphosphate reductase beta chain: nrdB (HQN79_09910).
2. dUDP <=> dUTP. ATP + dUDP <=> ADP + dUTP (R02331, EC 2.7.4.6). Catalysed by nucleoside-diphosphate kinase: ndk (HQN79_03880).
3. dUTP => dUMP. dUTP + H2O <=> dUMP + Diphosphate (R02100, EC 3.6.1.23). Catalysed by dUTP diphosphatase: dut (HQN79_01740).
4. dUMP => dTMP. dUMP + 5,10-Methylenetetrahydrofolate <=> Dihydrofolate + dTMP (R02101, EC 2.1.1.45). Catalysed by thymidylate synthase: HQN79_03545.
5. dTMP => dTDP. ATP + dTMP <=> ADP + dTDP (R02094, EC 2.7.4.9). Catalysed by dTMP kinase: HQN79_04770.
6. dTDP <=> dTTP. ATP + dTDP <=> ADP + dTTP (R02093, EC 2.7.4.6). Catalysed by nucleoside-diphosphate kinase: ndk.

## Pyrimidine ribonucleotide biosynthesis, UMP => UDP/UTP,CDP/CTP (module M00052, complete in this genome)
1. UMP <=> UDP. ATP + UMP <=> ADP + UDP (R00158, EC 2.7.4.22). Catalysed by uridylate kinase: pyrH (HQN79_06495).
2. UDP <=> UTP. ATP + UDP <=> ADP + UTP (R00156, EC 2.7.4.6). Catalysed by nucleoside-diphosphate kinase: ndk.
3. UTP => CTP. ATP + UTP + Ammonia <=> ADP + Orthophosphate + CTP (R00571, EC 6.3.4.2). Catalysed by CTP synthase: HQN79_06305. Alternatively: ATP + UTP + L-Glutamine + H2O <=> ADP + Orthophosphate + CTP + L-Glutamate (R00573, EC 6.3.4.2). Catalysed by CTP synthase: HQN79_06305.
4. CTP <=> CDP. ATP + CDP <=> ADP + CTP (R00570, EC 2.7.4.6). Catalysed by nucleoside-diphosphate kinase: ndk.

## Deoxyribonucleotide biosynthesis, ADP/GDP/CDP/UDP => dATP/dGTP/dCTP/dUTP (module M00053, complete in this genome)
1. ADP => dADP. dADP + Thioredoxin disulfide + H2O <=> Thioredoxin + ADP (R02017, EC 1.17.4.1). Catalysed by ribonucleoside-diphosphate reductase alpha chain: nrdA; ribonucleoside-diphosphate reductase beta chain: nrdB.
2. dADP => dATP. ATP + dADP <=> ADP + dATP (R01137, EC 2.7.4.6). Catalysed by nucleoside-diphosphate kinase: ndk.
3. New starting compound: GDP => dGDP. dGDP + Thioredoxin disulfide + H2O <=> GDP + Thioredoxin (R02019, EC 1.17.4.1). Catalysed by ribonucleoside-diphosphate reductase alpha chain: nrdA; ribonucleoside-diphosphate reductase beta chain: nrdB.
4. dGDP => dGTP. ATP + dGDP <=> ADP + dGTP (R01857, EC 2.7.4.6). Catalysed by nucleoside-diphosphate kinase: ndk.
5. New starting compound: CDP => dCDP. dCDP + Thioredoxin disulfide + H2O <=> Thioredoxin + CDP (R02024, EC 1.17.4.1). Catalysed by ribonucleoside-diphosphate reductase alpha chain: nrdA; ribonucleoside-diphosphate reductase beta chain: nrdB.
6. dCDP <=> dCTP. ATP + dCDP <=> ADP + dCTP (R02326, EC 2.7.4.6). Catalysed by nucleoside-diphosphate kinase: ndk.
7. New starting compound: UDP => dUDP. Reaction R02018 (nrdA, nrdB), as in step 1 of module M00938.
8. dUDP <=> dUTP. Reaction R02331 (ndk), as in step 2 of module M00938.

## De novo pyrimidine biosynthesis, glutamine (+ PRPP) => UMP (module M00051, partly present)
1. L-Glutamine => Carbamoyl phosphate. 2 ATP + L-Glutamine + HCO3- + H2O <=> 2 ADP + Orthophosphate + L-Glutamate + Carbamoyl phosphate (R00575, EC 6.3.5.5). Catalysed by carbamoyl-phosphate synthase large subunit: carB (HQN79_05055); carbamoyl-phosphate synthase small subunit: carA (HQN79_05050).
2. Carbamoyl phosphate => N-Carbamoyl-L-aspartate. Carbamoyl phosphate + L-Aspartate <=> Orthophosphate + N-Carbamoyl-L-aspartate (R01397, EC 2.1.3.2). Catalysed by aspartate carbamoyltransferase catalytic subunit: HQN79_02425.
3. N-Carbamoyl-L-aspartate <=> (S)-Dihydroorotate. (S)-Dihydroorotate + H2O <=> N-Carbamoyl-L-aspartate (R01993, EC 3.5.2.3). Catalysed by dihydroorotase: HQN79_01855, HQN79_02420.
4. (S)-Dihydroorotate <=> Orotate. (S)-Dihydroorotate + NAD+ <=> Orotate + H+ + NADH (R01869, EC 1.3.1.14). Catalysed by dihydroorotate dehydrogenase (NAD+) catalytic subunit: HQN79_01495.
5. Orotate + 5-Phospho-alpha-D-ribose 1-diphosphate <=> Orotidine 5'-phosphate. Orotidine 5'-phosphate + Diphosphate <=> Orotate + 5-Phospho-alpha-D-ribose 1-diphosphate (R01870, EC 2.4.2.10). Catalysed by orotate phosphoribosyltransferase: pyrE (HQN79_01810).
6. Orotidine 5'-phosphate => UMP. Orotidine 5'-phosphate <=> UMP + CO2 (R00965, EC 4.1.1.23). Catalysed by orotidine-5'-phosphate decarboxylase: pyrF (HQN79_05950).

## Further reactions
  3-Oxopropanoate => 3-Hydroxypropanoate. 3-Hydroxypropanoate + NADP+ <=> 3-Oxopropanoate + NADPH + H+ (R09289, EC 1.1.1.-). Catalysed by 3-hydroxy acid dehydrogenase / malonic semialdehyde reductase: HQN79_03710.
  Uracil => UMP. UMP + Diphosphate <=> Uracil + 5-Phospho-alpha-D-ribose 1-diphosphate (R00966, EC 2.4.2.9). Catalysed by uracil phosphoribosyltransferase: upp (HQN79_07370); pyrimidine operon attenuation protein / uracil phosphoribosyltransferase: pyrR (HQN79_02430).
  UMP => Uridine. UMP + H2O <=> Uridine + Orthophosphate (R00963, EC 3.1.3.5). Catalysed by 5'/3'-nucleotidase: surE (HQN79_06280).
  UMP => Uracil. UMP + H2O <=> Uracil + D-Ribose 5-phosphate (R12955, EC 3.2.2.10). Catalysed by pyrimidine/purine-5'-nucleotide nucleosidase: HQN79_10530.
  Uridine <=> Uracil. Uridine + Orthophosphate <=> Uracil + alpha-D-Ribose 1-phosphate (R01876, EC 2.4.2.2). Catalysed by purine/pyrimidine-nucleoside phosphorylase: HQN79_04260.
  dUMP => dUDP. ATP + dUMP <=> ADP + dUDP (R02098, EC 2.7.4.9). Catalysed by dTMP kinase: HQN79_04770.
  dUMP => Deoxyuridine. dUMP + H2O <=> Deoxyuridine + Orthophosphate (R02102, EC 3.1.3.5). Catalysed by 5'/3'-nucleotidase: surE.
  dTMP => Thymidine. dTMP + H2O <=> Thymidine + Orthophosphate (R01569, EC 3.1.3.5). Catalysed by 5'/3'-nucleotidase: surE.
  dTMP => Thymine. dTMP + H2O <=> Thymine + 2-Deoxy-D-ribose 1-phosphate (R12956, EC 3.2.2.10). Catalysed by pyrimidine/purine-5'-nucleotide nucleosidase: HQN79_10530.
  Thymidine <=> Thymine + 2-Deoxy-D-ribose 1-phosphate. Thymidine + Orthophosphate <=> Thymine + 2-Deoxy-D-ribose 1-phosphate (R01570, EC 2.4.2.2). Catalysed by purine/pyrimidine-nucleoside phosphorylase: HQN79_04260.
  dTTP => dTMP. dTTP + H2O <=> dTMP + Diphosphate (R11323, EC 3.6.1.-). Catalysed by nucleoside triphosphate pyrophosphatase: maf (HQN79_03190).
  UTP => UMP. UTP + H2O <=> UMP + Diphosphate (R00662, EC 3.6.1.-). Catalysed by nucleoside triphosphate pyrophosphatase: maf.
  CTP => CMP. CTP + H2O <=> CMP + Diphosphate (R00515, EC 3.6.1.-). Catalysed by nucleoside triphosphate pyrophosphatase: maf.
  CMP => Cytosine. CMP + H2O <=> Cytosine + D-Ribose 5-phosphate (R00510, EC 3.2.2.10). Catalysed by pyrimidine/purine-5'-nucleotide nucleosidase: HQN79_10530.
  Cytosine <=> Cytidine. Cytidine + Orthophosphate <=> Cytosine + alpha-D-Ribose 1-phosphate (R02296, EC 2.4.2.2). Catalysed by purine/pyrimidine-nucleoside phosphorylase: HQN79_04260.
  CMP => Cytidine. CMP + H2O <=> Cytidine + Orthophosphate (R00511, EC 3.1.3.5). Catalysed by 5'/3'-nucleotidase: surE.
  CMP <=> CDP. ATP + CMP <=> ADP + CDP (R00512, EC 2.7.4.25). Catalysed by CMP/dCMP kinase: HQN79_05925.
  dCMP => Deoxycytidine. dCMP + H2O <=> Deoxycytidine + Orthophosphate (R01664, EC 3.1.3.5). Catalysed by 5'/3'-nucleotidase: surE.
  dCMP <=> dCDP. ATP + dCMP <=> ADP + dCDP (R01665, EC 2.7.4.25). Catalysed by CMP/dCMP kinase: HQN79_05925.
  2'-Deoxy-5-hydroxymethylcytidine-5'-diphosphate => 2'-Deoxy-5-hydroxymethylcytidine-5'-triphosphate. 2'-Deoxy-5-hydroxymethylcytidine-5'-diphosphate + ATP <=> 2'-Deoxy-5-hydroxymethylcytidine-5'-triphosphate + ADP (R00139, EC 2.7.4.6). Catalysed by nucleoside-diphosphate kinase: ndk.
  dCTP => dUTP. dCTP + H2O <=> dUTP + Ammonia (R02325, EC 3.5.4.13). Catalysed by dCTP deaminase: dcd (HQN79_07735).
  3'-UMP => Uridine. 3'-UMP + H2O <=> Uridine + Orthophosphate (R01877, EC 3.1.3.6). Catalysed by 5'/3'-nucleotidase: surE.
  3'-CMP => Cytidine. 3'-CMP + H2O <=> Cytidine + Orthophosphate (R02370, EC 3.1.3.6). Catalysed by 5'/3'-nucleotidase: surE.

## Modules complete in this genome
  Pyrimidine ribonucleotide biosynthesis, UMP => UDP/UTP,CDP/CTP (M00052)
  Deoxyribonucleotide biosynthesis, ADP/GDP/CDP/UDP => dATP/dGTP/dCTP/dUTP (M00053)
  Pyrimidine deoxyribonucleotide biosynthesis, UDP => dTTP (M00938)
